Glycosylphosphatidylinositol (GPI)-anchor biosynthesis - Cutaneotrichosporon cavernicola
KEGG pathway ccac00563
Organism: Cutaneotrichosporon cavernicola (Eukaryotes > Fungi > Basidiomycetes > Tremellomycetes)
Genes are placed on KEGG's reference pathway by orthology. The organism may not use every step.
Class: Metabolism > Glycan biosynthesis and metabolism

Cell surface proteins can be attached to the cell membrane via the glycolipid structure called glycosylphosphatidylinositol (GPI) anchor. Hundreds of GPI-anchored proteins have been identified in many eukaryotes ranging from protozoa and fungi to mammals. All protein-linked GPI anchors share a common core structure, characterized by the substructure Man (a1-4) GlcN (a1-6) myo-inositol-1P-lipid. Biosynthesis of GPI anchors proceeds in three stages: (i) preassembly of a GPI precursor in the ER membrane, (ii) attachment of the GPI to the C-terminus of a newly synthesized protein in the lumen of the ER, and (iii) lipid remodeling and/or carbohydrate side-chain modifications in the ER and the Golgi. Defects of GPI anchor biosynthesis gene result in a genetic disorder, paroxysmal nocturnal hemoglobinuria.

GPI-anchor biosynthesis, core oligosaccharide (module M00065, partly present):
(1) 1-Phosphatidyl-D-myo-inositol => (GlcNAc)1 (Ino-P)1. UDP-N-acetyl-D-glucosamine + 1-Phosphatidyl-D-myo-inositol <=> UDP + G00143 (R05916, EC 2.4.1.198). Catalysed by phosphatidylinositol N-acetylglucosaminyltransferase subunit A: SPT14 (CcaHIS019_0605960); phosphatidylinositol N-acetylglucosaminyltransferase subunit C: GPI2 (CcaHIS019_0107130); phosphatidylinositol N-acetylglucosaminyltransferase subunit Q: gpi1 (CcaHIS019_0102360); phosphatidylinositol N-acetylglucosaminyltransferase subunit P: CcaverHIS019_0401700 (CcaHIS019_0401700); dolichol phosphate-mannose biosynthesis regulatory protein: dpm2 (CcaHIS019_0501400).
(2) (GlcNAc)1 (Ino-P)1 => (GlcN)1 (Ino-P)1. G00143 + H2O <=> G00144 + Acetate (R05917, EC 3.5.1.89). Catalysed by N-acetylglucosaminylphosphatidylinositol deacetylase: GPI12 (CcaHIS019_0206700).
(3) (GlcN)1 (Ino-P)1 => (GlcN)1 (Ino(acyl)-P)1. G00144 + Palmitoyl-CoA <=> G00145 + CoA (R05918, EC 2.3.-.-). Catalysed by glucosaminylphosphatidylinositol acyltransferase: GWT1 (CcaHIS019_0108060).
(4) (GlcN)1 (Ino(acyl)-P)1 => (GlcN)1 (Ino(acyl)-P)1 (Man)1. Dolichyl phosphate D-mannose + G00145 <=> Dolichyl phosphate + G00146 (R05919, EC 2.4.1.-). Catalysed by GPI mannosyltransferase 1 subunit M: GPI14 (CcaHIS019_0304360).
(5) (GlcN)1 (Ino(acyl)-P)1 (Man)1 <=> (GlcN)1 (Ino(acyl)-P)1 (Man)2. G00146 + Dolichyl phosphate D-mannose <=> G13128 + Dolichyl phosphate (R12350, EC 2.4.1.-). Catalysed by GPI mannosyltransferase 2: GPI18 (CcaHIS019_0705120).
(6) (GlcN)1 (Ino(acyl)-P)1 (Man)2 <=> (GlcN)1 (Ino(acyl)-P)1 (Man)2 (EtN)1 (P)1. Reaction R12351. No gene is listed for this step.
(7) (GlcN)1 (Ino(acyl)-P)1 (Man)2 (EtN)1 (P)1 => (GlcN)1 (Ino(acyl)-P)1 (Man)3 (EtN)1 (P)1. Dolichyl phosphate D-mannose + G00148 <=> Dolichyl phosphate + G00149 (R05922, EC 2.4.1.-). Catalysed by GPI mannosyltransferase 3: GPI10 (CcaHIS019_0302470).
(8) (GlcN)1 (Ino(acyl)-P)1 (Man)3 (EtN)1 (P)1 => (GlcN)1 (Ino(acyl)-P)1 (Man)3 (EtN)2 (P)2. Phosphatidylethanolamine + G00149 <=> 1,2-Diacyl-sn-glycerol + G13044 (R08107, EC 2.7.-.-). Catalysed by GPI ethanolamine phosphate transferase 2/3 subunit F: GPI11 (CcaHIS019_0405270); GPI ethanolamine phosphate transferase 3 subunit O: GPI13 (CcaHIS019_0303200).
(9) (GlcN)1 (Ino(acyl)-P)1 (Man)3 (EtN)2 (P)2 => (GlcN)1 (Ino(acyl)-P)1 (Man)3 (EtN)3 (P)3. Phosphatidylethanolamine + G13044 <=> 1,2-Diacyl-sn-glycerol + G13152 (R12702, EC 2.7.-.-). Catalysed by GPI ethanolamine phosphate transferase 2/3 subunit F: GPI11.

Further reactions:
* C22971 => C22963. C22971 + H2O <=> C22963 + Ethanolamine phosphate (R13399, EC 3.1.-.-). Catalysed by ethanolamine phosphate phosphodiesterase: CcaverHIS019_0405250 (CcaHIS019_0405250).
* (GlcN)1 (Ino(acyl)-P)1 (Man)4 (EtN)1 (P)1 + Phosphatidylethanolamine => (GlcN)1 (Ino(acyl)-P)1 (Man)4 (EtN)2 (P)2. Phosphatidylethanolamine + G00140 <=> 1,2-Diacyl-sn-glycerol + G00141 (R05923, EC 2.7.-.-). Catalysed by GPI ethanolamine phosphate transferase 2/3 subunit F: GPI11; GPI ethanolamine phosphate transferase 3 subunit O: GPI13.
* (GlcN)1 (Ino(acyl)-P)1 (Man)4 (EtN)2 (P)2 + Phosphatidylethanolamine => (GlcN)1 (Ino(acyl)-P)1 (Man)4 (EtN)3 (P)3. Phosphatidylethanolamine + G00141 <=> 1,2-Diacyl-sn-glycerol + G00151 (R05924, EC 2.7.-.-). Catalysed by GPI ethanolamine phosphate transferase 2/3 subunit F: GPI11.

Other genes on the map:
* GAA1 (CcaHIS019_0601790): uncharacterized protein [K05289]
* GPI8 (CcaHIS019_0405570): uncharacterized protein [K05290]
* GPI17 (CcaHIS019_0409740): uncharacterized protein [K05291]
* GPI16 (CcaHIS019_0505950): uncharacterized protein [K05292]
* CcaverHIS019_0509630 (CcaHIS019_0509630): uncharacterized protein [K05293]
